# Melanoma - Sorex fumeus (smoky shrew)
KEGG pathway sfum05218
Organism: Sorex fumeus (smoky shrew) (Eukaryotes > Animals > Mammals > Eulipotyphla)
Genes are placed on KEGG's reference pathway by orthology. The organism may not use every step.
Class: Human Diseases > Cancer: specific types

## Interactions and regulation (reference wiring, genes placed by orthology)
* BRAF activates MAP2K1/MAP2K2 by phosphorylation.
* MAP2K1/MAP2K2 activates MAPK1/MAPK3 by phosphorylation.
* MAPK1/MAPK3 induces expression of CCND1 and CDK4.
* EGF group (EGF, FGF1, FGF2, FGF6, FGF5, FGF10, FGF22, FGF20, FGF17, FGF8, FGF16, FGF3, FGF4, FGF9, FGF18, FGF7, FGF19, FGF21, FGF23, PDGFA, PDGFB, PDGFD, PDGFC, IGF1, HGF) activates EGFR group (EGFR, FGFR1, PDGFRA, IGF1R, PDGFRB, MET).
* EGFR group activates HRAS/KRAS/NRAS.
* HRAS/KRAS/NRAS activates BRAF/RAF1/ARAF and PIK3CA group (PIK3CA, PIK3CD, PIK3CB, PIK3R1, PIK3R2, PIK3R3).
* PIK3CA group activates AKT3/AKT1/AKT2 via Phosphatidylinositol-3,4,5-trisphosphate.
* AKT3/AKT1/AKT2 inhibits BAD.
* BRAF/RAF1/ARAF activates MAP2K1/MAP2K2 by phosphorylation.
* PTEN has lost its interaction with Phosphatidylinositol-3,4,5-trisphosphate.
* 130026434 [CDKN2A] has lost its interaction with MDM2.
* MDM2 inhibits TP53.
* TP53 induces expression of CDKN1A.
* CDKN1A inhibits the complex of CDK4/CDK6 + CCND1.
* The complex of CDK4/CDK6 + CCND1 phosphorylates RB1.
* NRAS activates BRAF/RAF1/ARAF and PIK3CA group.
* 130026434 [CDKN2A] has lost its interaction with the complex of CDK4/CDK6 + CCND1.
* TP53 has lost its interaction with CDKN1A, GADD45A/GADD45B/GADD45G, BAX, BAK1, DDB2 and POLK.
* E2F1/E2F2/E2F3 dissociates from RB1.

## Genes
* PIK3CA (130020125): (RefSeq) phosphatidylinositol 4,5-bisphosphate 3-kinase catalytic subunit alpha isoform [K00922; EC 2.7.1.153]
* PIK3CD (130020360): (RefSeq) phosphatidylinositol 4,5-bisphosphate 3-kinase catalytic subunit delta isoform isoform X1 [K00922; EC 2.7.1.153]
* PIK3CB (130030750): (RefSeq) phosphatidylinositol 4,5-bisphosphate 3-kinase catalytic subunit beta isoform [K00922; EC 2.7.1.153]
* PTEN (130029799): (RefSeq) phosphatidylinositol 3,4,5-trisphosphate 3-phosphatase and dual-specificity protein phosphatase PTEN [K01110; EC 3.1.3.16, 3.1.3.48, 3.1.3.67]
* CDK4 (130026983): (RefSeq) cyclin-dependent kinase 4 [K02089; EC 2.7.11.22]
* CDK6 (130027502): (RefSeq) cyclin-dependent kinase 6 [K02091; EC 2.7.11.22]
* BAD (130039811): Bcl-2-antagonist of cell death [K02158]
* BAX (130043928): apoptosis regulator BAX [K02159]
* PIK3R1 (130021713): (RefSeq) phosphatidylinositol 3-kinase regulatory subunit alpha isoform X1 [K02649]
* PIK3R2 (130028969): (RefSeq) phosphatidylinositol 3-kinase regulatory subunit beta [K02649]
* PIK3R3 (130039072): (RefSeq) phosphatidylinositol 3-kinase regulatory subunit gamma [K02649]
* HRAS (130039909): GTPase HRas isoform X1 [K02833]
* POLK (130021766): (RefSeq) DNA polymerase kappa isoform X1 [K03511; EC 2.7.7.7]
* EGF (130025976): epidermal growth factor [K04357]
* FGF6 (130017898): fibroblast growth factor [K04358]
* FGF5 (130020733): fibroblast growth factor [K04358]
* FGF10 (130021398): fibroblast growth factor [K04358]
* FGF22 (130022135): fibroblast growth factor [K04358]
* FGF20 (130023761): fibroblast growth factor [K04358]
* FGF17 (130028380): fibroblast growth factor [K04358]
* FGF8 (130029852): fibroblast growth factor [K04358]
* FGF16 (130032663): fibroblast growth factor [K04358]
* FGF3 (130039714): fibroblast growth factor [K04358]
* FGF4 (130040001): fibroblast growth factor [K04358]
* FGF9 (130040795): fibroblast growth factor [K04358]
* FGF18 (130041086): fibroblast growth factor [K04358]
* FGF7 (130043090): fibroblast growth factor [K04358]
* PDGFA (130036457): platelet-derived growth factor subunit A [K04359]
* EGFR (130045209): (RefSeq) epidermal growth factor receptor isoform X1 [K04361; EC 2.7.10.1]
* FGFR1 (130026085): (RefSeq) fibroblast growth factor receptor 1 isoform X1 [K04362; EC 2.7.10.1]
* PDGFRA (130020701): (RefSeq) platelet-derived growth factor receptor alpha [K04363; EC 2.7.10.1]
* BRAF (130032457): serine/threonine-protein kinase B-raf isoform X1 [K04365; EC 2.7.11.1]
* RAF1 (130037521): RAF proto-oncogene serine/threonine-protein kinase isoform X1 [K04366; EC 2.7.11.1]
* MAP2K1 (130035238): dual specificity mitogen-activated protein kinase kinase 1 isoform X1 [K04368; EC 2.7.12.2]
* MAP2K2 (130028914): (RefSeq) dual specificity mitogen-activated protein kinase kinase 2 [K04369; EC 2.7.12.2]
* MAPK1 (130029757): mitogen-activated protein kinase 1 [K04371; EC 2.7.11.24]
* MAPK3 (130045948): mitogen-activated protein kinase 3 isoform X1 [K04371; EC 2.7.11.24]
* GADD45A (130020253): growth arrest and DNA-damage-inducible protein [K04402]
* GADD45B (130022457): growth arrest and DNA-damage-inducible protein [K04402]
* GADD45G (130035490): growth arrest and DNA-damage-inducible protein [K04402]
* TP53 (130024222): tumor protein p53 [K04451]
* AKT3 (130016552): (RefSeq) RAC-gamma serine\/threonine-protein kinase isoform X1 [K04456; EC 2.7.11.1]
* AKT1 (130023234): (RefSeq) RAC-alpha serine\/threonine-protein kinase [K04456; EC 2.7.11.1]
* AKT2 (130043398): (RefSeq) RAC-beta serine\/threonine-protein kinase [K04456; EC 2.7.11.1]
* CCND1 (130039843): G1/S-specific cyclin-D1 [K04503]
* IGF1R (130033143): (RefSeq) insulin-like growth factor 1 receptor [K05087; EC 2.7.10.1]
* PDGFRB (130032943): (RefSeq) platelet-derived growth factor receptor beta [K05089; EC 2.7.10.1]
* MET (130027492): (RefSeq) hepatocyte growth factor receptor [K05099; EC 2.7.10.1]
* PDGFD (130024334): platelet derived growth factor C/D [K05450]
* PDGFC (130028265): platelet derived growth factor C/D [K05450]
* IGF1 (130026854): insulin-like growth factor 1 [K05459]
* HGF (130027741): hepatocyte growth factor [K05460]
* CDH1 (130043718): cadherin 1, type 1, E-cadherin [K05689]
* RB1 (130019128): retinoblastoma-associated protein [K06618]
* E2F3 (130040404): transcription factor E2F3 [K06620]
* 130026434: cyclin-dependent kinase inhibitor 2A [K06621]
* CDKN1A (130044692): cyclin-dependent kinase inhibitor 1A [K06625]
* MDM2 (130038955): (RefSeq) E3 ubiquitin-protein ligase Mdm2 isoform X1 [K06643; EC 2.3.2.27]
* KRAS (130042439): GTPase KRas isoform X1 [K07827]
* NRAS (130015763): GTPase NRas [K07828]
* ARAF (130036768): serine/threonine-protein kinase A-Raf [K08845; EC 2.7.11.1]
* E2F2 (130032028): transcription factor E2F2 [K09389]
* MITF (130017328): microphthalmia-associated transcription factor [K09455]
* DDB2 (130041925): DNA damage-binding protein 2 [K10140]
* BAK1 (130040408): Bcl-2 homologous antagonist/killer [K14021]
* PDGFB (130044770): platelet-derived growth factor subunit B [K17386]
* E2F1 (130030292): transcription factor E2F1 [K17454]
* FGF1 (130033129): fibroblast growth factor 1 [K18496]
* FGF2 (130042343): fibroblast growth factor 2 [K18497]
* FGF23 (130018331): fibroblast growth factor 23 [K22428]
* FGF21 (130044398): fibroblast growth factor 21 [K22429]
* FGF19 (130039713): fibroblast growth factor 19 [K22603]
